Organism: Spirodela polyrhiza
Source: MapMan bin assignment (MapMan store resource 545)

Genes assigned to this bin (1):
- spipo16g0017000

MapMan bin: Cellular respiration > oxidative phosphorylation > NADH dehydrogenase complex > assembly > assembly factor (CIAF1)
Identifier: 2.4.1.5.1
Parent bin: Cellular respiration > oxidative phosphorylation > NADH dehydrogenase complex > assembly
